Organism: Paenibacillus nanensis. Proteins placed by automatic annotation (unreviewed entries).

Other members. Genes: D3P08_06980 (A0A3A1UZG8)

Pathway: L-arabinan degradation (glycan metabolism) in Paenibacillus nanensis.
